A KEGG organism pathway
Organism: Candidatus Nitrospira inopinata (Prokaryotes > Bacteria > Nitrospirota > Nitrospira)
Projected from a reference pathway through KEGG orthologs, so not all of it need apply to this organism.

Reactions
* Succinate + Quinone => Fumarate + Hydroquinone. Quinone + Succinate <=> Hydroquinone + Fumarate (R02164, EC 1.3.5.1). Catalysed by succinate dehydrogenase flavoprotein subunit: sdhA (NITINOP_1451); succinate dehydrogenase iron-sulfur subunit: sdhB (NITINOP_1452); succinate dehydrogenase cytochrome b subunit: sdhC (NITINOP_1450).
* Ubiquinone + NADH + H+ => Ubiquinol + NAD+. Ubiquinone + NADH + H+ + 4 H+ <=> Ubiquinol + NAD+ + 4 H+ (R11945, EC 7.1.1.2). Catalysed by NADH-quinone oxidoreductase subunit A: nuoA (NITINOP_1107), nuoA (NITINOP_1379); NADH-quinone oxidoreductase subunit B: nuoB (NITINOP_1108), nuoB (NITINOP_1378); NADH-quinone oxidoreductase subunit C: nuoC (NITINOP_1109); NADH-quinone oxidoreductase subunit D: nuoD (NITINOP_1110); NADH-quinone oxidoreductase subunit E: nuoE (NITINOP_1376); NADH-quinone oxidoreductase subunit F: nuoF (NITINOP_0978), nuoF (NITINOP_1375); NADH-quinone oxidoreductase subunit H: nuoH (NITINOP_1373); NADH-quinone oxidoreductase subunit I: nuoI (NITINOP_1112), nuoI (NITINOP_1372); NADH-quinone oxidoreductase subunit J: nuoJ (NITINOP_1113), nuoJ (NITINOP_1371); NADH-quinone oxidoreductase subunit K: nuoK (NITINOP_1114), nuoK (NITINOP_1370); NADH-quinone oxidoreductase subunit L: nuoL (NITINOP_1115), nuoL (NITINOP_1369); NADH-quinone oxidoreductase subunit M: nuoM (NITINOP_1116), nuoM (NITINOP_1117), nuoM (NITINOP_1368); NADH-quinone oxidoreductase subunit N: nuoN (NITINOP_1118), nuoN (NITINOP_1367); NADH-quinone oxidoreductase subunit C/D: nuoC (NITINOP_1377).

Other genes on the map
* ndh (NITINOP_2111): NADH dehydrogenase [K03885; EC 1.6.5.9]
* NITINOP_1592: putative Quinol-cytochrome c reductase, cytochrome b subunit [K00412]
* NITINOP_0461: conserved exported protein of unknown function [K02297; EC 7.1.1.3]
* cydA (NITINOP_0673): Cytochrome bd oxidase, subunit I [K00425; EC 7.1.1.7]
* NITINOP_1589: conserved membrane protein of unknown function, Cytochrome bd-type quinol oxidase subunit 1-like [K00425; EC 7.1.1.7]
* NITINOP_1594: conserved membrane protein of unknown function, Cytochrome bd-type quinol oxidase subunit 1-like [K00425; EC 7.1.1.7]
* NITINOP_3338: conserved membrane protein of unknown function, Cytochrome bd-type quinol oxidase subunit 1-like [K00425; EC 7.1.1.7]
* NITINOP_3345: conserved membrane protein of unknown function, Cytochrome bd-type quinol oxidase subunit 1-like [K00425; EC 7.1.1.7]
* cydB (NITINOP_0672): Cytochrome bd oxidase, subunit II [K00426; EC 7.1.1.7]
* atpA (NITINOP_0687): F1 sector of membrane-bound ATP synthase, alpha subunit [K02111; EC 7.1.2.2, 7.2.2.1]
* atpA (NITINOP_1179): F1 sector of membrane-bound ATP synthase, alpha subunit [K02111; EC 7.1.2.2, 7.2.2.1]
* atpD (NITINOP_0693): F1 sector of membrane-bound ATP synthase, beta subunit [K02112; EC 7.1.2.2, 7.2.2.1]
* atpD (NITINOP_1181): membrane-bound ATP synthase, F1 sector, beta-subunit [K02112; EC 7.1.2.2, 7.2.2.1]
* NITINOP_0682: ATP synthase gamma subunit C-terminus [K02115]
* atpG (NITINOP_1180): ATP synthase gamma chain [K02115]
* atpH (NITINOP_1178): ATP synthase subunit delta [K02113]
* NITINOP_0692: H+transporting two-sector ATPase delta/epsilon subunit [K02114]
* atpC (NITINOP_1182): ATP synthase epsilon chain [K02114]
* atpB (NITINOP_0690): ATP synthase subunit a 2 [K02108]
* atpB (NITINOP_1388): ATP synthase subunit a [K02108]
* atpF (NITINOP_0688): ATP synthase subunit b [K02109]
* atpF (NITINOP_1390): ATP synthase subunit b [K02109]
* atpE (NITINOP_0689): ATP synthase subunit c 2 [K02110]
* atpE (NITINOP_1389): ATP synthase subunit c [K02110]
* NITINOP_0636: putative Polyphosphate kinase 2 [K22468; EC 2.7.4.34]

The pathway described above: Oxidative phosphorylation - Candidatus Nitrospira inopinata
KEGG pathway nio00190
Class: Metabolism > Energy metabolism

Modules complete in this genome
* F-type ATPase, prokaryotes and chloroplasts (M00157)
